EMBL GEMs Acinetobacter marinus ANC 3699: Methylglyoxal Metabolism
Organism: Acinetobacter marinus ANC 3699
5 reactions and 7 genes.
The model file names no subsystems; reactions are grouped by the subsystem or pathway that their identifiers have in BiGG, VMH, KEGG or MetaCyc, so a group may be only a fragment of its pathway.

1. Methylglyoxal synthase (MGSA), EC 4.2.3.3
   Dihydroxyacetone phosphate -> Methylglyoxal + Phosphate  (cytosol)
   Genes: WP_092620156.1 (can also be spontaneous)

2. Aldose reductase (methylglyoxal) (ALR2), EC 1.1.1.-
   H+ + Methylglyoxal + Nicotinamide adenine dinucleotide phosphate - reduced -> Acetol + Nicotinamide adenine dinucleotide phosphate  (cytosol)
   Genes: WP_092619644.1 or WP_092619706.1

3. L-Lactaldehyde:NADP+ 1-oxidoreductase (LALDO3), EC 1.2.1.49
   H+ + Methylglyoxal + Nicotinamide adenine dinucleotide phosphate - reduced -> L-Lactaldehyde + Nicotinamide adenine dinucleotide phosphate  (cytosol)
   Genes: WP_092615921.1

4. Lactoylglutathione lyase (LGTHL), EC 4.4.1.5
   Reduced glutathione + Methylglyoxal -> (R)-S-Lactoylglutathione  (cytosol)
   Genes: WP_092615022.1

5. Hydroxyacylglutathione hydrolase (GLYOX), EC 3.1.2.6
   H2O + (R)-S-Lactoylglutathione -> Reduced glutathione + H+ + D-Lactate  (cytosol)
   Genes: WP_092617409.1 or WP_092620113.1